5-phospho-alpha-D-ribose 1-diphosphate biosynthesis in Tritonibacter litoralis

Class: Metabolic intermediate biosynthesis. Proteins placed by automatic annotation (unreviewed entries).

Sub-pathway: 5-phospho-alpha-D-ribose 1-diphosphate from D-ribose 5-phosphate (route I)
Step 1 of 1: ribose-phosphate diphosphokinase (EC 2.7.6.1). Genes: prs (GFB49_12685, A0A843YE25)
  D-ribose 5-phosphate + ATP = 5-phospho-alpha-D-ribose 1-diphosphate + AMP + H(+) [RHEA:15609]

Sub-pathway: 5-phospho-alpha-D-ribose 1-diphosphate from D-ribose 5-phosphate (route II)
Step 3 of 3: ribose 1,5-bisphosphate phosphokinase (EC 2.7.4.23). Genes: phnN (GFB49_12190, A0A843YHB7)
  alpha-D-ribose 1,5-bisphosphate + ATP = 5-phospho-alpha-D-ribose 1-diphosphate + ADP [RHEA:20109]

Not placed at a step:
Member: phosphopentomutase (EC 5.4.2.7). Genes: deoB (GFB49_15965, A0A843YL38)
  2-deoxy-alpha-D-ribose 1-phosphate = 2-deoxy-D-ribose 5-phosphate [RHEA:27658]
  alpha-D-ribose 1-phosphate = D-ribose 5-phosphate [RHEA:18793]
